Organism: Solanum lycopersicum
Source: MapMan bin assignment (MapMan store resource 539)

Genes assigned to this bin (1):
- LOC101263088 (protein NDH-DEPENDENT CYCLIC ELECTRON FLOW 5)

MapMan bin: Photosynthesis > photophosphorylation > chlororespiration > NADH dehydrogenase-like (NDH) complex > assembly and maintenance > assembly factor (NDF5)
Identifier: 1.1.8.1.6.7
Parent bin: Photosynthesis > photophosphorylation > chlororespiration > NADH dehydrogenase-like (NDH) complex > assembly and maintenance
